Target: Vkorc1
Organism: Rattus norvegicus (translated from human by orthology)
Evidence: text mining, prediction, high-throughput screens or automatic expansion of pathway diagrams; not curated as such by hand
Identifier: Q6TEK4
Protein name: Vitamin K epoxide reductase complex subunit 1

Text-mined or predicted regulation:
Transcription factors without a cited paper, each regulates transcription of Vkorc1: A0A8I5ZMQ8, E2f4, Ets1, Fos, Hnf4a, Tfap2c [PAZAR, DoRothEA confidence D]